Organism: Helicobacter ailurogastricus. Proteins placed by automatic annotation (unreviewed entries).

Sub-pathway: lipid IV(A) from (3R)-3-hydroxytetradecanoyl-[acyl-carrier-protein] and UDP-N-acetyl-alpha-D-glucosamine
Step 2 of 6: UDP-3-O-acyl-N-acetylglucosamine deacetylase (EC 3.5.1.108). Genes: lpxC (HAL011_01020, A0A0K2XDM5)
  a UDP-3-O-[(3R)-3-hydroxyacyl]-N-acetyl-alpha-D-glucosamine + H2O = a UDP-3-O-[(3R)-3-hydroxyacyl]-alpha-D-glucosamine + acetate [RHEA:67816]
Step 6 of 6: tetraacyldisaccharide 4'-kinase (EC 2.7.1.130). Genes: lpxK (HAL011_08320, A0A0K2XGM4)
  a lipid A disaccharide + ATP = a lipid IVA + ADP + H(+) [RHEA:67840]

Pathway: lipid IV(A) biosynthesis (glycolipid biosynthesis) in Helicobacter ailurogastricus.
